Organism: Streptomyces marincola. Proteins placed by automatic annotation (unreviewed entries).

Sub-pathway: L-threonine from L-aspartate
Step 1 of 5: aspartate kinase (EC 2.7.2.4). Genes: CAG99_14500 (A0A1W7CYW6), CAG99_20780 (A0A1W7D1S3)
  L-aspartate + ATP = 4-phospho-L-aspartate + ADP [RHEA:23776]
Step 2 of 5: aspartate-semialdehyde dehydrogenase (EC 1.2.1.11). Genes: asd (CAG99_24005, A0A1W7D3A4)
  L-aspartate 4-semialdehyde + phosphate + NADP(+) = 4-phospho-L-aspartate + NADPH + H(+) [RHEA:24284]
Step 3 of 5: homoserine dehydrogenase (EC 1.1.1.3). Genes: CAG99_05900 (A0A1W7CUM5)
  L-homoserine + NAD(+) = L-aspartate 4-semialdehyde + NADH + H(+) [RHEA:15757]
  L-homoserine + NADP(+) = L-aspartate 4-semialdehyde + NADPH + H(+) [RHEA:15761]
Step 4 of 5: homoserine kinase (EC 2.7.1.39). Genes: thrB (CAG99_05890, A0A1W7CUM2)
  L-homoserine + ATP = O-phospho-L-homoserine + ADP + H(+) [RHEA:13985]
Step 5 of 5: threonine synthase (EC 4.2.3.1). Genes: CAG99_05895 (A0A1W7CUR2)
  O-phospho-L-homoserine + H2O = L-threonine + phosphate [RHEA:10840]

Pathway: L-threonine biosynthesis (amino-acid biosynthesis) in Streptomyces marincola.
